GDP-L-fucose biosynthesis via de novo pathway in Thiohalocapsa marina

Class: Nucleotide-sugar biosynthesis. Proteins placed by automatic annotation (unreviewed entries).

Sub-pathway: GDP-L-fucose from GDP-alpha-D-mannose
Step 2 of 2: GDP-L-fucose synthase (EC 1.1.1.271). Genes: fcl (F2Q65_14345, A0A5M8FGN8)
  GDP-beta-L-fucose + NADP(+) = GDP-4-dehydro-alpha-D-rhamnose + NADPH + H(+) [RHEA:18885]
